A KEGG organism pathway
Organism: Clavibacter zhangzhiyongii (Prokaryotes > Bacteria > Actinomycetota > Clavibacter)
Genes are placed on KEGG's reference pathway by orthology. The organism may not use every step.

## Genes
H9X71_07105: ribonuclease E/G [K08300; EC 3.1.26.12]
eno (H9X71_11415): phosphopyruvate hydratase [K01689; EC 4.2.1.11]
H9X71_10280: polyribonucleotide nucleotidyltransferase [K00962; EC 2.7.7.8]
H9X71_05770: DEAD/DEAH box helicase [K05592; EC 5.6.2.7]
H9X71_00165: RecQ family ATP-dependent DNA helicase [K03654; EC 5.6.2.4]
H9X71_02110: RecQ family ATP-dependent DNA helicase [K03654; EC 5.6.2.4]
recQ (H9X71_03600): DNA helicase RecQ [K03654; EC 5.6.2.4]
rho (H9X71_05415): transcription termination factor Rho [K03628]
H9X71_10215: ribonuclease J [K12574; EC 3.1.-.-]
dnaK (H9X71_00390): molecular chaperone DnaK [K04043]
groL (H9X71_12325): chaperonin GroEL [K04077; EC 5.6.1.7]
H9X71_12455: RNA degradosome polyphosphate kinase [K00937; EC 2.7.4.1]
H9X71_14730: CCA tRNA nucleotidyltransferase [K00970; EC 2.7.7.19]

The pathway described above: RNA degradation - Clavibacter zhangzhiyongii
KEGG pathway czh03018
Class: Genetic Information Processing > Folding, sorting and degradation
